Nitrotoluene degradation in Nocardia concava NBRC 100430
Subsystem of 1206741.4 (emmamglass/ProbioticsAndWomensHealth), a genome-scale metabolic model of Nocardia concava NBRC 100430. It holds 4 reactions and 5 genes.
The model file names no subsystems; reactions are grouped by the subsystem or pathway that their identifiers have in BiGG, VMH, KEGG or MetaCyc, so a group may be only a fragment of its pathway.
Gene identifiers with a prefix, such as srj:SRO_4732, appear to be sequence matches in KEGG and can belong to other species.

1. rxn07804, EC 1.-.-.-
   Trinitrotoluene + 2 NADPH + 2 H+ ⇌ 4-Hydroxylamino-2,6-dinitrotoluene + H2O + 2 NADP  (cytosol)
   Genes: srj:SRO_4732 or bww:bwei_1310 or sld:T261_0100 or far:ABE41_005845

2. rxn07807, EC 1.-.-.-
   2 NADH + 2 H+ + Trinitrotoluene ⇌ H2O + 2 NAD + 4-Hydroxylamino-2,6-dinitrotoluene  (cytosol)
   Genes: srj:SRO_4732 or bww:bwei_1310 or sld:T261_0100 or far:ABE41_005845

3. rxn07832, EC 1.-.-.-
   2 NADH + 2 H+ + Trinitrotoluene ⇌ 2-Hydroxylamino-4,6-dinitrotoluene + H2O + 2 NAD  (cytosol)
   Genes: srj:SRO_4732 or bww:bwei_1310 or sld:T261_0100 or far:ABE41_005845

4. acetyl-CoA:2,4-diamino-6-nitrotoluene N-acetyltransferase, EC 2.3.1.5
   2,4-Diamino-6-nitrotoluene + Acetyl-CoA → 4-Acetamido-2-amino-6-nitrotoluene + CoA  (cytosol)
   Genes: msp:Mspyr1_03210

Genes: srj:SRO_4732, bww:bwei_1310, sld:T261_0100, far:ABE41_005845, msp:Mspyr1_03210